Purine biosynthesis in Thermanaeromonas toyohensis ToBE

Genome GCF_900176005.1 (Clostridia); 15 of 20 orthologous groups present.

- PurF, Glutamine phosphoribosylpyrophosphate amidotransferase (COG0034; EC 2.4.2.14): B9A14_RS15720 (WP_084666767.1, 489 aa)
  5-phospho-beta-D-ribosylamine + L-glutamate + diphosphate = 5-phospho-alpha-D-ribose 1-diphosphate + L-glutamine + H2O
- PurD, Phosphoribosylamine-glycine ligase (COG0151; EC 6.3.4.13): B9A14_RS15700 (WP_084666763.1, 424 aa)
  5-phospho-beta-D-ribosylamine + glycine + ATP = N(1)-(5-phospho-beta-D-ribosyl)glycinamide + ADP + phosphate + H(+)
- PurN, Folate-dependent phosphoribosylglycinamide formyltransferase (COG0299; EC 2.1.2.2): B9A14_RS15710 (WP_084666765.1, 205 aa)
  N(1)-(5-phospho-beta-D-ribosyl)glycinamide + (6R)-10-formyltetrahydrofolate = N(2)-formyl-N(1)-(5-phospho-beta-D-ribosyl)glycinamide + (6S)-5,6,7,8-tetrahydrofolate + H(+)
- PurL1, Phosphoribosylformylglycinamidine (FGAM) synthase, synthetase domain (COG0046; EC 6.3.5.3): B9A14_RS15725 (WP_084667208.1, 733 aa)
  N(2)-formyl-N(1)-(5-phospho-beta-D-ribosyl)glycinamide + L-glutamine + ATP + H2O = 2-formamido-N(1)-(5-O-phospho-beta-D-ribosyl)acetamidine + L-glutamate + ADP + phosphate + H(+)
- PurL2, Phosphoribosylformylglycinamidine (FGAM) synthase, glutamine amidotransferase domain (COG0047; EC 6.3.5.3): B9A14_RS15730 (WP_084666768.1, 236 aa)
  N(2)-formyl-N(1)-(5-phospho-beta-D-ribosyl)glycinamide + L-glutamine + ATP + H2O = 2-formamido-N(1)-(5-O-phospho-beta-D-ribosyl)acetamidine + L-glutamate + ADP + phosphate + H(+)
- PurS, Phosphoribosylformylglycinamidine (FGAM) synthase, PurS subunit (COG1828; EC 6.3.5.3): B9A14_RS15735 (WP_084666769.1, 91 aa)
  N(2)-formyl-N(1)-(5-phospho-beta-D-ribosyl)glycinamide + L-glutamine + ATP + H2O = 2-formamido-N(1)-(5-O-phospho-beta-D-ribosyl)acetamidine + L-glutamate + ADP + phosphate + H(+)
- PurM, Phosphoribosylaminoimidazole (AIR) synthetase (COG0150; EC 6.3.3.1): B9A14_RS15715 (WP_277995826.1, 348 aa)
  2-formamido-N(1)-(5-O-phospho-beta-D-ribosyl)acetamidine + ATP = 5-amino-1-(5-phospho-beta-D-ribosyl)imidazole + ADP + phosphate + H(+)
- PurE, Phosphoribosylcarboxyaminoimidazole (NCAIR) mutase (COG0041; EC 5.4.99.18): B9A14_RS15750 (WP_084666772.1, 165 aa)
  5-carboxyamino-1-(5-phospho-D-ribosyl)imidazole + H(+) = 5-amino-1-(5-phospho-D-ribosyl)imidazole-4-carboxylate
- PurC, Phosphoribosylaminoimidazole-succinocarboxamide (SAICAR) synthase (COG0152; EC 6.3.2.6): B9A14_RS15740 (WP_084666770.1, 240 aa)
  5-amino-1-(5-phospho-D-ribosyl)imidazole-4-carboxylate + L-aspartate + ATP = (2S)-2-[5-amino-1-(5-phospho-beta-D-ribosyl)imidazole-4-carboxamido]succinate + ADP + phosphate + 2 H(+)
- PurB, Adenylosuccinate lyase (COG0015; EC 4.3.2.2): B9A14_RS15745 (WP_231967836.1, 433 aa)
  (1) N(6)-(1,2-dicarboxyethyl)-AMP = fumarate + AMP. (2) (2S)-2-[5-amino-1-(5-phospho-beta-D-ribosyl)imidazole-4-carboxamido]succinate = 5-amino-1-(5-phospho-beta-D-ribosyl)imidazole-4-carboxamide + fumarate
- PurH, Phosphoribosylaminoimidazolecarboxamide formyltransferase (AICAR transformylase) (COG0138; EC 2.1.2.3): B9A14_RS15705 (WP_084666764.1, 513 aa)
  (6R)-10-formyltetrahydrofolate + 5-amino-1-(5-phospho-beta-D-ribosyl)imidazole-4-carboxamide = 5-formamido-1-(5-phospho-D-ribosyl)imidazole-4-carboxamide + (6S)-5,6,7,8-tetrahydrofolate
- PurA, Adenylosuccinate synthase (COG0104; EC 6.3.4.4): B9A14_RS01330 (WP_084663283.1, 431 aa)
  IMP + L-aspartate + GTP = N(6)-(1,2-dicarboxyethyl)-AMP + GDP + phosphate + 2 H(+)
- GuaB, IMP dehydrogenase/GMP reductase (COG0516; EC 1.1.1.205): B9A14_RS09525 (WP_084665475.1, 484 aa)
  IMP + NAD(+) + H2O = XMP + NADH + H(+)
- GuaA1, GMP synthase, glutamine amidotransferase domain (COG0518; EC 6.3.5.2): B9A14_RS15900 (WP_084666799.1, 508 aa)
  XMP + L-glutamine + ATP + H2O = GMP + L-glutamate + AMP + diphosphate + 2 H(+)
- GuaA2, GMP synthase, PP-ATPase domain/subunit (COG0519; EC 6.3.5.2): B9A14_RS15900 (WP_084666799.1, 508 aa)
  XMP + L-glutamine + ATP + H2O = GMP + L-glutamate + AMP + diphosphate + 2 H(+)
Not found in this genome: PurT (COG0027), PurU (COG0788), PurK (COG0026), PurP (COG1759), PurO (COG3363)
